# Sphingolipid metabolism - Pseudoxanthomonas koreensis
KEGG pathway pkq00600
Organism: Pseudoxanthomonas koreensis (Prokaryotes > Bacteria > other Gammaproteobacteria > Pseudoxanthomonas)
The steps and any description are KEGG's general ones. This genome's genes are matched to them by orthology.
Only part of this genome's gene assignments is listed here.
Class: Metabolism > Lipid metabolism

Reactions:
* Lactosylceramide => Glucosylceramide. Lactosylceramide + H2O <=> Glucosylceramide + D-Galactose (R03355, EC 3.2.1.23). Catalysed by beta-galactosidase: galB (ACEJ41_12415).
